# Butanoate metabolism - Syntrophobacter fumaroxidans
KEGG pathway sfu00650
Organism: Syntrophobacter fumaroxidans (Prokaryotes > Bacteria > Thermodesulfobacteriota > Syntrophobacter)
The steps and any description are KEGG's general ones. This genome's genes are matched to them by orthology.
Class: Metabolism > Carbohydrate metabolism

[GABA (gamma-Aminobutyrate) shunt (module M00027, partly present)]
1) L-Glutamate => 4-Aminobutanoate. Reaction R00261. No gene is listed for this step.
2) 4-Aminobutanoate <=> Succinate semialdehyde. 4-Aminobutanoate + 2-Oxoglutarate <=> Succinate semialdehyde + L-Glutamate (R01648, EC 2.6.1.19). Catalysed by 4-aminobutyrate aminotransferase: Sfum_2649; 4-aminobutyrate aminotransferase / (S)-3-amino-2-methylpropionate transaminase / 5-aminovalerate transaminase: Sfum_2925.
3) Succinate semialdehyde => Succinate. Succinate semialdehyde + NAD+ + H2O <=> Succinate + NADH + H+ (R00713, EC 1.2.1.16). Catalysed by succinate-semialdehyde dehydrogenase / glutarate-semialdehyde dehydrogenase: Sfum_3073. Alternatively: Succinate semialdehyde + NADP+ + H2O <=> Succinate + NADPH + H+ (R00714, EC 1.2.1.16, 1.2.1.79). Catalysed by succinate-semialdehyde dehydrogenase / glutarate-semialdehyde dehydrogenase: Sfum_3073.

[Further reactions]
  Acetyl-CoA <=> Acetoacetyl-CoA. 2 Acetyl-CoA <=> CoA + Acetoacetyl-CoA (R00238, EC 2.3.1.9). Catalysed by acetyl-CoA C-acetyltransferase: Sfum_2280, Sfum_3582.
  Acetoacetate <=> Acetoacetyl-CoA. Succinyl-CoA + Acetoacetate <=> Succinate + Acetoacetyl-CoA (R00410, EC 2.8.3.5). Catalysed by 3-oxoacid CoA-transferase subunit A: Sfum_2290.
  Acetoacetyl-CoA <=> Acetoacetate. Acetoacetyl-CoA + Acetate <=> Acetoacetate + Acetyl-CoA (R01359, EC 2.8.3.8). Catalysed by acetate CoA/acetoacetate CoA-transferase beta subunit: Sfum_2291.
  Succinate <=> Fumarate. Quinone + Succinate <=> Hydroquinone + Fumarate (R02164, EC 1.3.5.1). Catalysed by succinate dehydrogenase flavoprotein subunit: Sfum_1999; succinate dehydrogenase flavoprotein subunit: Sfum_2104; succinate dehydrogenase iron-sulfur subunit: Sfum_2103; succinate dehydrogenase iron-sulfur subunit: Sfum_1998; succinate dehydrogenase subunit C: Sfum_2000.
  Pyruvate => (S)-2-Acetolactate. (S)-2-Acetolactate + CO2 <=> 2 Pyruvate (R00226, EC 2.2.1.6). Catalysed by acetolactate synthase I/II/III large subunit: Sfum_2981, Sfum_2982, Sfum_3023, Sfum_3024; acetolactate synthase I/III small subunit: Sfum_2980, Sfum_2983, Sfum_3022, Sfum_3025.
  (S)-2-Acetolactate => (R)-Acetoin. (S)-2-Acetolactate <=> (R)-Acetoin + CO2 (R02948, EC 4.1.1.5). Catalysed by acetolactate decarboxylase: Sfum_3912.
  Pyruvate => Acetyl-CoA. 2 Reduced ferredoxin + Acetyl-CoA + CO2 + 2 H+ <=> 2 Oxidized ferredoxin + Pyruvate + CoA (R01196, EC 1.2.7.1, 1.2.7.11). Catalysed by pyruvate ferredoxin oxidoreductase alpha subunit: Sfum_0115, Sfum_2794; pyruvate ferredoxin oxidoreductase beta subunit: Sfum_0114, Sfum_2795; pyruvate ferredoxin oxidoreductase delta subunit: Sfum_0544, Sfum_2793; pyruvate ferredoxin oxidoreductase gamma subunit: Sfum_0543, Sfum_2792; 2-oxoglutarate/2-oxoacid ferredoxin oxidoreductase subunit alpha: Sfum_0017, Sfum_0301, Sfum_1166, Sfum_3138; 2-oxoglutarate/2-oxoacid ferredoxin oxidoreductase subunit beta: Sfum_0016, Sfum_0300, Sfum_1167, Sfum_3139.
  Butanoyl-CoA <=> Butanoic acid. Butanoyl-CoA + Acetate <=> Butanoic acid + Acetyl-CoA (R01179, EC 2.8.3.8). Catalysed by acetate CoA/acetoacetate CoA-transferase beta subunit: Sfum_2291.
  Crotonoyl-CoA <=> (S)-3-Hydroxybutanoyl-CoA. (S)-3-Hydroxybutanoyl-CoA <=> Crotonoyl-CoA + H2O (R03026, EC 4.2.1.150). Catalysed by short-chain-enoyl-CoA hydratase: Sfum_3584.
  (S)-3-Hydroxybutanoyl-CoA <=> Acetoacetyl-CoA. (S)-3-Hydroxybutanoyl-CoA + NADP+ <=> Acetoacetyl-CoA + NADPH + H+ (R01976, EC 1.1.1.157). Catalysed by 3-hydroxybutyryl-CoA dehydrogenase: Sfum_3583.
  Maleic acid <=> Fumarate (R01087, EC 5.2.1.1). Catalysed by maleate isomerase: Sfum_3580.
  Vinylacetyl-CoA <=> Crotonoyl-CoA (R03031, EC 5.3.3.3). Catalysed by 4-hydroxybutyryl-CoA dehydratase / vinylacetyl-CoA-Delta-isomerase: Sfum_3141, Sfum_3932.
  2-Hydroxyglutarate <=> 2-Hydroxyglutaryl-CoA. Acetyl-CoA + 2-Hydroxyglutarate <=> Acetate + 2-Hydroxyglutaryl-CoA (R04000, EC 2.8.3.12). Catalysed by glutaconate CoA-transferase, subunit A: Sfum_0810, Sfum_0811, Sfum_1134; glutaconate CoA-transferase, subunit B: Sfum_0809, Sfum_1132.
  Glutaconyl-1-CoA => Crotonoyl-CoA. Glutaconyl-1-CoA <=> Crotonoyl-CoA + CO2 (R03028, EC 1.3.8.6, 7.2.4.5). Catalysed by carboxybiotin decarboxylase: Sfum_3585.
  4-Hydroxybutyryl-CoA <=> Crotonoyl-CoA. 4-Hydroxybutyryl-CoA <=> Crotonoyl-CoA + H2O (R10782, EC 4.2.1.120). Catalysed by 4-hydroxybutyryl-CoA dehydratase / vinylacetyl-CoA-Delta-isomerase: Sfum_3141, Sfum_3932.
